Galactose metabolism in Crotalus horridus

Class: Carbohydrate metabolism. Proteins placed by automatic annotation (unreviewed entries).

Member: UDP-glucose 4-epimerase (EC 5.1.3.2); UDP-N-acetylglucosamine 4-epimerase (EC 5.1.3.7). Genes: T1DN52
  UDP-alpha-D-glucose = UDP-alpha-D-galactose [RHEA:22168]
  UDP-N-acetyl-alpha-D-glucosamine = UDP-N-acetyl-alpha-D-galactosamine [RHEA:20517]
